Biosynthesis of various plant secondary metabolites - Halothiobacillus neapolitanus
KEGG pathway hna00999
Organism: Halothiobacillus neapolitanus (Prokaryotes > Bacteria > other Gammaproteobacteria > Halothiobacillus)
Genes are placed on KEGG's reference pathway by orthology. The organism may not use every step.
Class: Metabolism > Biosynthesis of other secondary metabolites

Reactions
L-Methionine => S-Adenosyl-L-methionine. Orthophosphate + Diphosphate + S-Adenosyl-L-methionine <=> ATP + L-Methionine + H2O (R00177, EC 2.5.1.6). Catalysed by S-adenosylmethionine synthetase: Hneap_0413.
3-Dehydroshikimate => 3,5-Dehydroshikimate. 3-Dehydroshikimate + NADP+ <=> 3,5-Dehydroshikimate + NADPH + H+ (R12885, EC 1.1.1.25). Catalysed by shikimate dehydrogenase: Hneap_0694.
